Organism: Thiobaca trueperi. Proteins placed by automatic annotation (unreviewed entries).

Sub-pathway: acetyl-CoA from acetate
Step 1 of 2: acetate kinase (EC 2.7.2.1). Genes: ackA (EDC35_11035, A0A4R3MRL2), ackA (EDC35_103156, A0A4R3MZC8)
  acetate + ATP = acetyl phosphate + ADP [RHEA:11352]
Step 2 of 2: phosphate acetyltransferase (EC 2.3.1.8). Genes: EDC35_103157 (A0A4R3N5I1)
  acetyl-CoA + phosphate = acetyl phosphate + CoA [RHEA:19521]

Pathway: acetyl-CoA biosynthesis (metabolic intermediate biosynthesis) in Thiobaca trueperi.
